Path2Models BMID000000141997: N-Glycan biosynthesis
Organism: Cryptococcus neoformans var. neoformans serotype D (strain B-3501A)
17 reactions and 20 genes.
The model assigns no subsystems; reactions are grouped by the KEGG pathway of their KEGG reaction, so a group may be only a fragment of its pathway. Arrows are two-way because the pipeline did not curate directions.

1. Dolichyl-diphosphate phosphohydrolase (MNXR35549_i), EC 3.6.1.43
   H2O + Dolichyl diphosphate <=> 2 H(+) + Dolichyl phosphate + phosphate  (intracellular)
   Genes: CNBC6520
   KEGG R01004

2. GDPmannose:dolichyl-phosphate O-beta-D-mannosyltransferase (MNXR59218_i), EC 2.4.1.83
   H(+) + GDP-alpha-D-mannose + Dolichyl phosphate <=> Dolichyl phosphate D-mannose + GDP(2-)  (intracellular)
   Genes: CNBA3880 or CNBJ3350 or CNBB3220
   KEGG R01009

3. MNXR36298_i, EC 2.4.1.260
   Dolichyl phosphate + MNXM9273 <=> Dolichyl phosphate D-mannose + MNXM9265  (intracellular)
   Genes: CNBC3790
   KEGG R06260

4. R06259_c (MNXR36297_i), EC 2.4.1.259
   Dolichyl phosphate + MNXM9265 <=> Dolichyl phosphate D-mannose + MNXM9262  (intracellular)
   Genes: CNBF3770
   KEGG R06259

5. R06258_c (MNXR36296_i), EC 2.4.1.258
   Dolichyl phosphate + MNXM9262 <=> Dolichyl phosphate D-mannose + (alpha-D-Mannosyl)4-beta-D-mannosyl-diacetylchitobiosyldiphosphodolichol  (intracellular)
   Genes: CNBI2040
   KEGG R06258

6. R06261_c (MNXR36299_i), EC 2.4.1.261
   Dolichyl phosphate D-mannose + MNXM9273 <=> (alpha-D-Mannosyl)8-beta-D-mannosyl-diacetylchitobiosyldiphosphodolichol + Dolichyl phosphate  (intracellular)
   Genes: CNBF3770
   KEGG R06261

7. UDP-N-acetyl-D-glucosamine:dolichyl-phosphate N-acetyl-D-glucosamine phosphotransferase (MNXR35552_i), EC 2.7.8.15
   UDP-N-acetyl-alpha-D-glucosamine(2-) + Dolichyl phosphate <=> UMP(2-) + N-Acetyl-D-glucosaminyldiphosphodolichol  (intracellular)
   Genes: CNBK3150
   KEGG R01007, R05969

8. UDP-N-acetyl-D-glucosamine:N-acetyl-D-glucosaminyl diphosphodolichol N-acetyl-D-glucosaminyltransferase (MNXR59657_i), EC 2.4.1.141
   H(+) + UDP + N,N'-Diacetylchitobiosyldiphosphodolichol <=> UDP-N-acetyl-alpha-D-glucosamine(2-) + N-Acetyl-D-glucosaminyldiphosphodolichol  (intracellular)
   Genes: CNBB3880 or CNBB0300
   KEGG R04494, R05970

9. glycosyl transferase family 1 protein (MNXR60021_i), EC 2.4.1.131
   GDP-alpha-D-mannose + MNXM9326 <=> GDP(2-) + (alpha-D-Mannosyl)4-beta-D-mannosyl-diacetylchitobiosyldiphosphodolichol  (intracellular)
   Genes: CNBJ3290
   KEGG R06128

10. GDPmannose:glycolipid 1,3-alpha-D-mannosyltransferase (MNXR59757_i), EC 2.4.1.132
   GDP(2-) + alpha-D-Mannosyl-beta-D-mannosyl-diacetylchitobiosyldiphosphodolichol <=> beta-D-Mannosyldiacetylchitobiosyldiphosphodolichol + GDP-alpha-D-mannose  (intracellular)
   Genes: CNBD5610
   KEGG R05002, R05973

11. GDPmannose:chitobiosyldiphosphodolichol beta-D-mannosyltransferase (MNXR59659_i), EC 2.4.1.142
   GDP(2-) + beta-D-Mannosyldiacetylchitobiosyldiphosphodolichol <=> N,N'-Diacetylchitobiosyldiphosphodolichol + GDP-alpha-D-mannose  (intracellular)
   Genes: CNBA6490
   KEGG R04502, R05972

12. GDP-mannose:glycolipid 1,2-alpha-D-mannosyltransferase (MNXR60020_i), EC 2.4.1.131
   GDP-alpha-D-mannose + MNXM9296 <=> GDP(2-) + MNXM9326  (intracellular)
   Genes: CNBJ3290
   KEGG R06127

13. GDP-D-mannose:D-Man-alpha-(1->3)-D-Man-beta-(1->4)-D-GlcNAc-beta-(1->4)-D-GlcNAc-diphosphodolichol alpha-6-mannosyltransferase (MNXR60052_i), EC 2.4.1.257
   GDP(2-) + MNXM9296 <=> alpha-D-Mannosyl-beta-D-mannosyl-diacetylchitobiosyldiphosphodolichol + GDP-alpha-D-mannose  (intracellular)
   Genes: CNBD5610
   KEGG R06238

14. MNXR16404_i, EC 3.2.1.84
   H2O + MNXM9298 <=> D-glucopyranose + MNXM9295  (intracellular)
   Genes: CNBB0590
   KEGG R05980

15. MNXR16405_i, EC 3.2.1.84
   H2O + MNXM9295 <=> D-glucopyranose + MNXM6479  (intracellular)
   Genes: CNBB0590
   KEGG R05981

16. R05982_c (MNXR16406_i), EC 3.2.1.113
   4 H2O + MNXM6479 <=> 4 D-mannopyranose + MNXM9328  (intracellular)
   Genes: CNBE4550
   KEGG R05982

17. R05976_c (MNXR36248_i), EC 2.4.99.18
   Dolichyl diphosphate + MNXM9288 <=> Protein asparagine + MNXM9308  (intracellular)
   Genes: CNBH1740 or CNBA4360 or CNBB0190 or CNBJ1730 or CNBJ2010
   KEGG R05976

Genes: CNBB3880, CNBB0300, CNBA3880, CNBJ3350, CNBB3220, CNBC3790, CNBF3770, CNBI2040, CNBC6520, CNBE4550, CNBB0590, CNBJ3290, CNBH1740, CNBA4360, CNBB0190, CNBJ1730, CNBJ2010, CNBD5610, CNBA6490, CNBK3150